A KEGG organism pathway
Organism: Hydrogenovibrio crunogenus (Prokaryotes > Bacteria > other Gammaproteobacteria > Hydrogenovibrio)
Projected from a reference pathway through KEGG orthologs, so not all of it need apply to this organism.
Only part of this genome's gene assignments is listed here.

Genes:
* Tcr_0172: methionine synthase (B12-dependent) [K00548; EC 2.1.1.13]

Name of this pathway: Cobalamin transport and metabolism - Hydrogenovibrio crunogenus
KEGG pathway tcx04980
Class: Organismal Systems > Digestive system
